Target: Cacnb3
Organism: Mus musculus (translated from human by orthology)
Evidence: text mining, prediction, high-throughput screens or automatic expansion of pathway diagrams; not curated as such by hand
Identifier: P54285
Protein name: Voltage-dependent L-type calcium channel subunit beta-3

Text-mined or predicted regulation:
- Transcription factors without a cited paper, each regulates transcription of Cacnb3: Ctcf, Egr1, Ets1, Foxp1, Tfap2c, Znf263 [PAZAR, DoRothEA confidence D]; Klf13, Maf, Rara, Sp4 [ReMap, DoRothEA confidence D]